Menaquinone biosynthesis in Corynebacterium choanae

Class: Quinol/quinone metabolism. Proteins placed by automatic annotation (unreviewed entries).

Sub-pathway: menaquinol from 1,4-dihydroxy-2-naphthoate
Step 1 of 2: 1,4-dihydroxy-2-naphthoate polyprenyltransferase (EC 2.5.1.74). Genes: menA (CCHOA_10400, A0A3G6J979)
  an all-trans-polyprenyl diphosphate + 1,4-dihydroxy-2-naphthoate + H(+) = a 2-demethylmenaquinol + CO2 + diphosphate [RHEA:26478]
Step 2 of 2: demethylmenaquinone methyltransferase (EC 2.1.1.163). Genes: ubiE2 (CCHOA_10370, A0A3G6J9L3)
  a 2-demethylmenaquinol + S-adenosyl-L-methionine = a menaquinol + S-adenosyl-L-homocysteine + H(+) [RHEA:42640]

Not placed at a step:
Member: 2-succinyl-5-enolpyruvyl-6-hydroxy-3-cyclohexene-1-carboxylic-acid synthase (EC 2.2.1.9). Genes: menD (CCHOA_10380, A0A3G6J8L3)
  isochorismate + 2-oxoglutarate + H(+) = 5-enolpyruvoyl-6-hydroxy-2-succinyl-cyclohex-3-ene-1-carboxylate + CO2 [RHEA:25593]
Member: 1,4-dihydroxy-2-naphthoyl-CoA synthase (EC 4.1.3.36). Genes: menB (CCHOA_10390, A0A3G6J8R9)
  2-succinylbenzoyl-CoA + H(+) = 1,4-dihydroxy-2-naphthoyl-CoA + H2O [RHEA:26562]
